L-arginine degradation via ADI pathway in Kytococcus sedentarius DSM 20547

Class: Amino-acid degradation. Proteins placed by automatic annotation (unreviewed entries).

Sub-pathway: carbamoyl phosphate from L-arginine
Step 1 of 2: arginine deiminase (EC 3.5.3.6). Genes: arcA (Ksed_06020, C7NLK2)
  L-arginine + H2O = L-citrulline + NH4(+) [RHEA:19597]
